L-histidine degradation into L-glutamate in Tunturiibacter empetritectus

Class: Amino-acid degradation. Proteins placed by automatic annotation (unreviewed entries).

Sub-pathway: N-formimidoyl-L-glutamate from L-histidine
Step 1 of 3: histidine ammonia-lyase (EC 4.3.1.3). Genes: HDF08_000472 (A0A852VDR3)
  L-histidine = trans-urocanate + NH4(+) [RHEA:21232]
Step 2 of 3: urocanate hydratase (EC 4.2.1.49). Genes: hutU (HDF08_000471, A0A852VD65)
  4-imidazolone-5-propanoate = trans-urocanate + H2O [RHEA:13101]
Step 3 of 3: imidazolonepropionase (EC 3.5.2.7). Genes: HDF08_000470 (A0A852V655)
  4-imidazolone-5-propanoate + H2O = N-formimidoyl-L-glutamate [RHEA:23660]

Not placed at a step:
Other members. Genes: HDF08_001848 (A0A852VEW4)
